One subsystem of Minicystis-rosea (paromita98/RECONSTRUCTION-OF-GENOME-SCALE-METABOLIC-MODEL), a genome-scale metabolic model of Minicystis rosea: 9 reactions and 1 gene.

- 2-Oxoglutarate + L-Tryptophan <-> L-Glutamate + Indolepyruvate in the cytosol. L-Tryptophan:2-oxoglutarate aminotransferase (EC 2.6.1.1, 2.6.1.57, 2.6.1.27), encoded by NZ_CP016211_1_1309306_1310451.
- 2-Oxoglutarate + 5-Hydroxy-L-tryptophan <-> L-Glutamate + 5-Hydroxyindolepyruvate in the cytosol. 5-Hydroxy-L-tryptophan:2-oxoglutarate aminotransferase (EC 2.6.1.1, 2.6.1.57, 2.6.1.27), encoded by NZ_CP016211_1_1309306_1310451.
- NAD + Indolelactate <-> H+ + NADH + Indolepyruvate in the cytosol. Indolelactate:NAD+ oxidoreductase (EC 1.1.1.110, 1.1.1.222), no gene assigned.
- NAD + PLCT <-> H+ + NADH + Phenylpyruvate in the cytosol. Phenyllactate:NAD+ oxidoreductase (EC 1.1.1.110, 1.1.1.222), no gene assigned.
- NADP + PLCT <-> H+ + NADPH + Phenylpyruvate in the cytosol. Phenyllactate:NADP+ oxidoreductase (EC 1.1.1.110, 1.1.1.222), no gene assigned.
- NAD + HPL <-> H+ + NADH + p-hydroxyphenylpyruvate in the cytosol. 4-hydroxyphenyllactate:NAD+ oxidoreductase (EC 1.1.1.110, 1.1.1.222), no gene assigned.
- NAD + (R)-3-(4-Hydroxyphenyl)lactate <-> H+ + NADH + p-hydroxyphenylpyruvate in the cytosol. (R)-3-(4-hydroxyphenyl)lactate:NAD+ 2-oxidoreductase (EC 1.1.1.110, 1.1.1.222), no gene assigned.
- NADP + HPL <-> H+ + NADPH + p-hydroxyphenylpyruvate in the cytosol. 4-Hydroxyphenyllactate:NADP+ oxidoreductase (EC 1.1.1.110, 1.1.1.222), no gene assigned.
- NADP + (R)-3-(4-Hydroxyphenyl)lactate <-> H+ + NADPH + p-hydroxyphenylpyruvate in the cytosol. (R)-3-(4-hydroxyphenyl)lactate:NADP+ 2-oxidoreductase (EC 1.1.1.110, 1.1.1.222), no gene assigned.

Subsystem: L-tryptophan degradation IV (via indole-3-lactate)